Organism: Nocardioides daedukensis. Proteins placed by automatic annotation (unreviewed entries).

Sub-pathway: D-glyceraldehyde 3-phosphate and glycerone phosphate from D-glucose
Step 2 of 4: glucose-6-phosphate isomerase (EC 5.3.1.9). Genes: pgi (BJ980_000680, A0A7Y9RW48)
  alpha-D-glucose 6-phosphate = beta-D-fructose 6-phosphate [RHEA:11816]
Step 4 of 4: fructose-bisphosphate aldolase (EC 4.1.2.13). Genes: BJ980_002019 (A0A7Y9UQZ4)
  beta-D-fructose 1,6-bisphosphate = D-glyceraldehyde 3-phosphate + dihydroxyacetone phosphate [RHEA:14729]

Sub-pathway: D-glyceraldehyde 3-phosphate from glycerone phosphate
Step 1 of 1: triose-phosphate isomerase (EC 5.3.1.1). Genes: tpiA (BJ980_000685, A0A7Y9UP16)
  D-glyceraldehyde 3-phosphate = dihydroxyacetone phosphate [RHEA:18585]

Sub-pathway: pyruvate from D-glyceraldehyde 3-phosphate
Step 2 of 5: phosphoglycerate kinase (EC 2.7.2.3). Genes: pgk (BJ980_000686, A0A7Y9UMR1)
  (2R)-3-phosphoglycerate + ATP = (2R)-3-phospho-glyceroyl phosphate + ADP [RHEA:14801]
Step 3 of 5: phosphoglycerate mutase (2,3-diphosphoglycerate-dependent) (EC 5.4.2.11); phosphoglycerate mutase (2,3-diphosphoglycerate-independent) (EC 5.4.2.12). Genes: gpmA (BJ980_002883, A0A7Y9S5T1)
  (2R)-2-phosphoglycerate = (2R)-3-phosphoglycerate [RHEA:15901]
Step 4 of 5: phosphopyruvate hydratase (EC 4.2.1.11). Genes: eno (BJ980_001413, A0A7Y9S2X2)
  (2R)-2-phosphoglycerate = phosphoenolpyruvate + H2O [RHEA:10164]
Step 5 of 5: pyruvate kinase (EC 2.7.1.40). Genes: BJ980_000854 (A0A7Y9RYT8)
  pyruvate + ATP = phosphoenolpyruvate + ADP + H(+) [RHEA:18157]

Pathway: glycolysis (carbohydrate degradation) in Nocardioides daedukensis.
